# SGK1
Organism: Homo sapiens
Modification: phosphorylation
Evidence: text mining, prediction, high-throughput screens or automatic expansion of pathway diagrams; not curated as such by hand; the effect may be indirect
Protein name: Serine/threonine-protein kinase Sgk1

Proteins and sites reported downstream:
ARHGAP35: Ser1150 [KEA; PMID 17570479]
BRAF: Ser364 [REACH; PMID 20919962]
C9orf78: Ser15 [KEA; PMID 17570479]
CCNY: Ser326 [KEA; PMID 17570479]
CD44: Ser291 [KEA; PMID 17570479]
CDK16: Ser153 [KEA; PMID 17570479]
CRYAA: Ser122 [KEA; PMID 17570479]
DLGAP1: Ser446 [KEA; PMID 17570479]
DNAJC5: Ser10 [KEA; PMID 17570479]
EBAG9: Ser36 [KEA; PMID 17570479]
EIF5B: Ser182 [KEA; PMID 17570479]
EP300: Ser1834 [Sparser; PMID 33266470]
FANCA: Ser1149 [KEA; PMID 17570479]
FOXO3: Ser257 [REACH; PMID 32728395]
FOXO4: Ser197 [KEA; PMID 17570479]; Ser262 [KEA; PMID 17570479]
GFAP: Ser8 [KEA; PMID 17570479]
ILK: Thr181 [REACH, Sparser; PMID 25738875]; Ser246 [REACH, Sparser; PMID 25738875]
LBR: Ser82 [KEA; PMID 17570479]; Ser84 [KEA; PMID 17570479]
LCP1: Ser5 [REACH; PMID 33618712]
MAP3K5: Ser83 [KEA; PMID 17570479]
MAPT: Ser396 [REACH; PMID 31548435]; Ser516 [REACH; PMID 31548435]; Ser519 [REACH; PMID 31548435]; Thr522 [REACH; PMID 31548435]; Ser530 [KEA; PMID 17570479]
MARK1: Ser394 [KEA; PMID 17570479]
MATR3: Ser598 [KEA; PMID 17570479]
MDM2: Ser188 [Reactome]
NEDD4L: Ser327 [REACH, RLIMS-P; PMID 20730100, 29487013, 32728395]; Ser328 [REACH; PMID 20621254, 27517916]
NHERF2: Thr102 [REACH, Sparser; PMID 12387817]
PLEC: Ser4386 [KEA; PMID 17570479]
PPP1R1B: Thr34 [KEA; PMID 17570479]
PPP1R8: Ser199 [KEA; PMID 17570479]
RRAD: Ser214 [KEA; PMID 17570479]
RREB1: Ser1167 [KEA; PMID 17570479]
SCN2A: Ser687 [KEA; PMID 17570479]
SCNN1A: Ser594 [REACH; PMID 18308722]
SLC7A11: Ser26 [REACH; PMID 28648777]
SLC9A1: Ser703 [REACH, RLIMS-P, Sparser; PMID 25270604, 27517916]
SP1: Ser59 [REACH, RLIMS-P, Sparser; PMID 28358001, 32728395]
SRRM1: Ser551 [KEA; PMID 17570479]; Ser562 [KEA; PMID 17570479]; Thr574 [KEA; PMID 17570479]; Ser583 [KEA; PMID 17570479]
STAT1: Tyr701 [REACH; PMID 19609277]; Ser727 [REACH; PMID 19609277]
TCF20: Ser538 [KEA; PMID 17570479]
TNKS1BP1: Ser1666 [KEA; PMID 17570479]
ZBTB21: Ser411 [KEA; PMID 17570479]